GMP biosynthesis via salvage pathway in Marivita hallyeonensis

Class: Purine metabolism. Proteins placed by automatic annotation (unreviewed entries).

Sub-pathway: GMP from guanine
Step 1 of 1: hypoxanthine phosphoribosyltransferase (EC 2.4.2.8); xanthine phosphoribosyltransferase (EC 2.4.2.22). Genes: gpt (SAMN05443551_1534, A0A1M5QYX1)
  GMP + diphosphate = guanine + 5-phospho-alpha-D-ribose 1-diphosphate [RHEA:25424]
  IMP + diphosphate = hypoxanthine + 5-phospho-alpha-D-ribose 1-diphosphate [RHEA:17973]
  XMP + diphosphate = xanthine + 5-phospho-alpha-D-ribose 1-diphosphate [RHEA:10800]
